# LOC101497701 targets

Organism: Cicer arietinum
Source: PlantRegMap
Method: promoter motif matches that lie in conserved elements or pass the FunTFBS conservation filter

Targets with a functional binding site (FunTFBS) (36):
LOC101488580, LOC101488600, LOC101489601, LOC101489852, LOC101490065, LOC101490889, LOC101491309, LOC101491556, LOC101492806, LOC101494510, LOC101494719, LOC101495953, LOC101496289, LOC101496548, LOC101497692, LOC101498217, LOC101498241, LOC101498753, LOC101499358, LOC101499809, LOC101501401, LOC101501496, LOC101503709, LOC101504254, LOC101506173,
LOC101506543, LOC101507319, LOC101507727, LOC101509397, LOC101509999, LOC101511317, LOC101511581, LOC101513344, LOC105852110, LOC105852952, LOC105853056

Targets with a motif in a conserved element (71):
LOC105852711 LOC101509877 LOC105852674 LOC105851834 LOC101507836 LOC101505123 LOC101488730 LOC101514016 LOC101491105 LOC101496258 LOC101500456 LOC101507682 LOC101499740 LOC101510863 TRNAT-CGU LOC101503648 LOC101489664 LOC101511548 LOC101510926 LOC101503516 LOC101491226 LOC101503111 LOC101489217 LOC101494956 LOC101502958
LOC101512501 ycf2 LOC101489989 LOC101498058 psbN LOC101498191 LOC101495454 LOC101504600 LOC101495054 LOC101497109 LOC101492027 LOC101505372 LOC101494725 LOC101488853 LOC101499680 LOC101509284 LOC101505937 LOC101510053 LOC101510546 LOC101504514 LOC101504217 LOC101495143 LOC101513841 LOC101511876 LOC101514744
psbH LOC101503419 LOC101500458 LOC101498057 LOC101501888 LOC101492811 LOC101495163 LOC101515034 LOC101515539 LOC101504591 LOC101492019 LOC101501087 LOC101495631 petB LOC101510543 LOC101488499 TRNAA-UGC LOC101489367 LOC101507920 LOC105852203 LOC101496073

Product: uncharacterized LOC101497701
